D-ribose 5-phosphate biosynthesis in Methanobacterium congolense

Class: Carbohydrate biosynthesis. Proteins placed by automatic annotation (unreviewed entries).

Member: 5,6,7,8-tetrahydromethanopterin hydro-lyase (EC 4.2.1.147); 3-hexulose-6-phosphate synthase (EC 4.1.2.43). Genes: fae-hps 1 (MCBB_0021, A0A1D3KZ95)
  5,6,7,8-tetrahydromethanopterin + formaldehyde = 5,10-methylenetetrahydromethanopterin + H2O [RHEA:24678]
  D-ribulose 5-phosphate + formaldehyde = D-arabino-hex-3-ulose 6-phosphate [RHEA:25201]
